N-acetylmuramate degradation in Alkalicoccus saliphilus

Class: Amino-sugar metabolism. Proteins placed by automatic annotation (unreviewed entries).

Member: N-acetylmuramic acid 6-phosphate etherase (EC 4.2.1.126). Genes: murQ (C6Y45_10770, A0A2T4U539)
  N-acetyl-D-muramate 6-phosphate + H2O = N-acetyl-D-glucosamine 6-phosphate + (R)-lactate [RHEA:26410]
